Pentose phosphate pathway in Cyphellophora europaea CBS 101466

Class: Carbohydrate degradation. Proteins placed by automatic annotation (unreviewed entries).

Sub-pathway: D-ribose 5-phosphate from D-ribulose 5-phosphate (non-oxidative stage)
Step 1 of 1: ribose-5-phosphate isomerase (EC 5.3.1.6). Genes: HMPREF1541_03817 (W2S1G8)
  aldehydo-D-ribose 5-phosphate = D-ribulose 5-phosphate [RHEA:14657]

Sub-pathway: D-glyceraldehyde 3-phosphate and beta-D-fructose 6-phosphate from D-ribose 5-phosphate and D-xylulose 5-phosphate (non-oxidative stage)
Step 2 of 3: transaldolase (EC 2.2.1.2). Genes: HMPREF1541_04867 (W2RW94)
  D-sedoheptulose 7-phosphate + D-glyceraldehyde 3-phosphate = D-erythrose 4-phosphate + beta-D-fructose 6-phosphate [RHEA:17053]

Sub-pathway: D-ribulose 5-phosphate from D-glucose 6-phosphate (oxidative stage)
Step 1 of 3: glucose-6-phosphate dehydrogenase (NADP(+)) (EC 1.1.1.49); glucose-6-phosphate dehydrogenase [NAD(P)(+)] (EC 1.1.1.363). Genes: HMPREF1541_07914 (W2RKC5)
  D-glucose 6-phosphate + NADP(+) = 6-phospho-D-glucono-1,5-lactone + NADPH + H(+) [RHEA:15841]
Step 2 of 3: 6-phosphogluconolactonase (EC 3.1.1.31). Genes: HMPREF1541_08260 (W2RNG0)
  6-phospho-D-glucono-1,5-lactone + H2O = 6-phospho-D-gluconate + H(+) [RHEA:12556]
Step 3 of 3: phosphogluconate dehydrogenase (NADP(+)-dependent, decarboxylating) (EC 1.1.1.44). Genes: HMPREF1541_08411 (W2RMA1), HMPREF1541_06118 (W2RU01), HMPREF1541_09646 (W2SCQ5)
  6-phospho-D-gluconate + NADP(+) = D-ribulose 5-phosphate + CO2 + NADPH [RHEA:10116]

Sub-pathway: D-xylulose 5-phosphate from D-ribulose 5-phosphate (non-oxidative stage)
Step 1 of 1: ribulose-phosphate 3-epimerase (EC 5.1.3.1). Genes: HMPREF1541_02518 (W2S605)
  D-ribulose 5-phosphate = D-xylulose 5-phosphate [RHEA:13677]
